Aminobenzoate degradation - Nocardioides seonyuensis
KEGG pathway nsn00627
Organism: Nocardioides seonyuensis (Prokaryotes > Bacteria > Actinomycetota > Nocardioides)
Projected from a reference pathway through KEGG orthologs, so not all of it need apply to this organism.
Only part of this genome's gene assignments is listed here.
Class: Metabolism > Xenobiotics biodegradation and metabolism

## Reactions
Crotonoyl-CoA => (S)-3-Hydroxybutanoyl-CoA. (S)-3-Hydroxybutanoyl-CoA <=> Crotonoyl-CoA + H2O (R03026, EC 4.2.1.17). Catalysed by enoyl-CoA hydratase: EXE58_13570, EXE58_14495.
Benzamide => Benzoate. Benzamide + H2O <=> Benzoate + Ammonia (R05590, EC 3.5.1.4). Catalysed by amidase: EXE58_01270, EXE58_04890.
